Organism: Mus musculus (translated from human by orthology)
Evidence: text mining, prediction, high-throughput screens or automatic expansion of pathway diagrams; not curated as such by hand

Text-mined or predicted regulation:
Transcription factors without a cited paper, each regulates transcription of [this gene product]: Ctcf [PAZAR, DoRothEA confidence D]

Target: Krtap29-1
Identifier: A2A5X4
Protein name: Keratin-associated protein 29-1